Pathway: Cationic antimicrobial peptide (CAMP) resistance - Allocoprobacillus halotolerans
KEGG pathway ahq01503
Organism: Allocoprobacillus halotolerans (Prokaryotes > Bacteria > other Bacillota > Allocoprobacillus)
Genes are placed on KEGG's reference pathway by orthology. The organism may not use every step.
Class: Human Diseases > Drug resistance: antimicrobial

[Genes]
- NMU03_06120: N-acetylmuramoyl-L-alanine amidase [K01448; EC 3.5.1.28]
- NMU03_07810: N-acetylmuramoyl-L-alanine amidase [K01448; EC 3.5.1.28]
- NMU03_09665: N-acetylmuramoyl-L-alanine amidase [K01448; EC 3.5.1.28]
